Bacillus wiedmannii EPS29
=========================

Carbohydrate-active enzymes of this genome, by CAZy family (locus or protein name [GenBank protein]).
Taxonomy ID: 1890302
Lineage: cellular organisms; Bacteria; Bacillati; Bacillota; Bacilli; Caryophanales; Bacillaceae; Bacillus; Bacillus cereus group
Glycoside Hydrolases (GH) in 33 proteins; GlycosylTransferases (GT) in 48 proteins; Carbohydrate Esterases (CE) in 13 proteins; Auxiliary Activitys (AA) in 3 proteins; Carbohydrate-Binding Modules (CBM) in 19 proteins

GH1
  RE438_04940 [WMS83047.1]
  RE438_18855 [WMS80517.1]
  RE438_30820 [WMS85504.1]
GH4
  RE438_26410 (CelF) [WMS81931.1]
GH5
  RE438_28710 [WMS85219.1]
GH8
  RE438_13515 [WMS84671.1]
GH13
  RE438_20465 (MalL) [WMS80825.1]
  RE438_02165 [WMS82561.1]
  RE438_03215 (TreC) [WMS82748.1]
  RE438_17525 (AmyS) [WMS80262.1]
  RE438_05890 [WMS83229.1]
GH18
  RE438_18635 [WMS80474.1]
GH18+CBM2
  RE438_02240 [WMS82576.1]
GH18+CE4+GT2
  RE438_17210 [WMS84815.1]
GH23
  RE438_08390 [WMS83709.1]
  RE438_30125 [WMS85068.1]
GH25
  RE438_30135 [WMS85278.1]
  RE438_14170 [WMS79654.1]
  RE438_17290 [WMS80216.1]
GH73
  RE438_04530 [WMS82979.1]
  RE438_29180 [WMS84903.1]
GH78
  RE438_11040 [WMS84215.1]
GH113
  RE438_16340 [WMS80056.1]
GH126
  RE438_26485 [WMS81945.1]
GH170
  RE438_04100 [WMS82899.1]
  RE438_04275 [WMS82928.1]
  RE438_04130 [WMS82905.1]
GHnc
  RE438_09600 [WMS83946.1]
GT1
  RE438_10125 [WMS84047.1]
  RE438_14135 [WMS79647.1]
  RE438_13370 [WMS84642.1]
GT2
  RE438_27605 [WMS82161.1]
  RE438_06125 [WMS83276.1]
  RE438_26560 [WMS81960.1]
  RE438_14960 [WMS79800.1]
  RE438_08025 [WMS83640.1]
  RE438_27580 [WMS82156.1]
  RE438_06145 [WMS83280.1]
  RE438_11215 [WMS84248.1]
GT2+GT2
  RE438_09480 [WMS83922.1]
  RE438_02540 [WMS82634.1]
  RE438_02555 [WMS82637.1]
GT4
  RE438_08030 [WMS83641.1]
  RE438_26775 [WMS82001.1]
  RE438_26745 [WMS81995.1]
  RE438_26755 [WMS81997.1]
  RE438_07745 (BshA) [WMS83587.1]
  RE438_27545 [WMS82149.1]
  RE438_24240 [WMS81545.1]
  RE438_26750 [WMS81996.1]
GT4+GT2
  RE438_01615 [WMS82463.1]
GT5
  RE438_24815 (GlgA) [WMS81654.1]
GT26
  RE438_27540 [WMS82148.1]
  RE438_14495 [WMS79717.1]
GT28
  RE438_02570 [WMS82640.1]
  RE438_19920 (MurG) [WMS80722.1]
  RE438_18785 [WMS80504.1]
  RE438_21690 (MurG) [WMS81056.1]
GT35
  RE438_24810 (GlgP) [WMS81653.1]
GT51
  RE438_11540 [WMS84305.1]
  RE438_27320 [WMS82105.1]
  RE438_07345 [WMS83509.1]
  RE438_07815 [WMS83601.1]
  RE438_05525 [WMS83159.1]
  RE438_29190 [WMS84905.1]
  RE438_02810 [WMS82670.1]
GT102
  RE438_11220 [WMS84249.1]
GT119
  RE438_21200 [WMS80964.1]
  RE438_19925 (SpovE) [WMS80723.1]
  RE438_06120 [WMS83275.1]
  RE438_20105 (FtsW) [WMS80755.1]
  RE438_05370 [WMS83129.1]
GT121
  RE438_08020 [WMS83639.1]
GTnc
  RE438_26735 (fragment) [WMS81993.1]
CE4
  RE438_29160 [WMS84899.1]
  RE438_19390 [WMS80618.1]
  RE438_08945 [WMS83819.1]
  RE438_14855 [WMS79784.1]
  RE438_26385 [WMS81926.1]
  RE438_00870 (PdaB) [WMS82355.1]
  RE438_09625 [WMS83951.1]
  RE438_09565 [WMS83939.1]
  RE438_18145 (PdaB) [WMS80384.1]
  RE438_02445 (PdaA) [WMS82615.1]
CE9
  RE438_20680 (NagA) [WMS84832.1]
CE14
  RE438_07740 (Bshb1) [WMS83586.1]
AA10
  RE438_14280 [WMS79676.1]
AA10+CBM5
  RE438_14130 [WMS79646.1]
  RE438_12720 [WMS84525.1]
CBM16
  RE438_30550 [WMS85462.1]
CBM34+GH13
  RE438_20455 [WMS80823.1]
CBM41+CBM48+GH13
  RE438_13795 (PulA) [WMS84723.1]
CBM48+GH13
  RE438_24830 (GlgB) [WMS81657.1]
CBM50
  RE438_07465 [WMS83533.1]
  RE438_07500 [WMS83540.1]
  RE438_22705 (SpoviD) [WMS81251.1]
  RE438_22535 (ExsA) [WMS81217.1]
CBM50+CBM50
  RE438_31435 [WMS85379.1]
  RE438_18875 [WMS80521.1]
  RE438_31440 [WMS85380.1]
CBM50+CBM50+GH18
  RE438_18100 [WMS80375.1]
CBM68+CBM48+GH13
  RE438_23955 (PulA) [WMS81488.1]
CBM92
  RE438_28720 [WMS85221.1]